Organism: Oryza alta
Source: MapMan bin assignment (PLAZA 5.0)

Genes assigned to this bin (4):
GWHGAZTO042082, GWHGAZTO089768, GWHGAZTO088675, GWHGAZTO039904

MapMan bin: External stimuli response > light > red/far red light > substrate adaptor of phytochrome signalling SCF ubiquitin ligase (AFR)
Identifier: 26.1.1.5
Parent bin: External stimuli response > light > red/far red light
